Pathway: Protein processing in endoplasmic reticulum - Microchaete diplosiphon
KEGG pathway mdp04141
Organism: Microchaete diplosiphon (Prokaryotes > Bacteria > Cyanobacteriota > Microchaete)
Genes are placed on KEGG's reference pathway by orthology. The organism may not use every step.
Only part of this genome's gene assignments is listed here.
Class: Genetic Information Processing > Folding, sorting and degradation

## Genes
  NIES3275_05530: ATPase domain-containing protein [K04079]
